L-proline degradation into L-glutamate in Pleionea mediterranea

Class: Amino-acid degradation. Proteins placed by automatic annotation (unreviewed entries).

Sub-pathway: L-glutamate from L-proline
Step 2 of 2: L-glutamate gamma-semialdehyde dehydrogenase (EC 1.2.1.88); proline dehydrogenase (EC 1.5.5.2). Genes: C8D97_11626 (A0A316FTG7)
  L-glutamate 5-semialdehyde + NAD(+) + H2O = L-glutamate + NADH + 2 H(+) [RHEA:30235]
  L-proline + a quinone = (S)-1-pyrroline-5-carboxylate + a quinol + H(+) [RHEA:23784]
